Phospholipid metabolism in Metabacillus sediminilitoris

Class: Lipid metabolism. Proteins placed by automatic annotation (unreviewed entries).

Member: acyl phosphate:glycerol-3-phosphate acyltransferase (EC 2.3.1.275). Genes: plsY (E6W99_13050, A0A4S4BVV9)
  an acyl phosphate + sn-glycerol 3-phosphate = a 1-acyl-sn-glycero-3-phosphate + phosphate [RHEA:34075]
Member: phosphate acyltransferase (EC 2.3.1.274). Genes: plsX (E6W99_01330, A0A4S4C6Z8)
  a fatty acyl-[ACP] + phosphate = an acyl phosphate + holo-[ACP] [RHEA:42292]
